Predicted complex IL36R-MYO1F-VEGFD
Organism: Homo sapiens
Complex Portal accession: CPX-11767

Components:
1. MYO1F (Unconventional myosin-If, UniProt O00160)
2. VEGFD (Vascular endothelial growth factor D, UniProt O43915)
3. IL36R (Interleukin-1 receptor-like 2, UniProt Q9HB29)

hu.MAP: huMAP3_11279.1
Evidence: machine learning method evidence used in automatic assertion (ECO:0008004)